Organism: Zostera marina
Source: MapMan bin assignment (PLAZA 5.0)

Genes assigned to this bin (1):
- Zosma02g06470

MapMan bin: RNA biosynthesis > RNA polymerase II-dependent transcription > transcription co-activation > MEDIATOR complex > head module > component MED11
Identifier: 15.3.4.4.1.3
Parent bin: RNA biosynthesis > RNA polymerase II-dependent transcription > transcription co-activation > MEDIATOR complex > head module
